Other Amino Acid Metabolism in Geodermatophilus taihuensis DSM 45962
Subsystem of EMBL GEMs Geodermatophilus taihuensis DSM 45962, a genome-scale metabolic model of Geodermatophilus taihuensis DSM 45962. It holds 3 reactions and 2 genes.
The model file names no subsystems; reactions are grouped by the subsystem or pathway that their identifiers have in BiGG, VMH, KEGG or MetaCyc, so a group may be only a fragment of its pathway.

1. Choline dehydrogenase, EC 1.1.1.1
   Choline + NAD+ -> Betaine aldehyde + H+ + NADH  (cytosol)
   Genes: WP_091564189.1

2. D amino acid oxidase, EC 1.4.3.3
   D-Alanine + H2O + O2 -> Hydrogen peroxide + Ammonium + Pyruvate  (cytosol)
   Genes: WP_091561413.1

3. G glutamyltransferase, EC 2.3.2.2
   L-Alanine + Reduced glutathione -> Cys-Gly + 5 L Glutamyl L alanine  (cytosol)

Genes: WP_091564189.1, WP_091561413.1